Organism: Salvia bowleyana
Source: MapMan bin assignment (PLAZA 5.0)

Genes assigned to this bin (1):
- SalBow6G6827

MapMan bin: Nutrient uptake > metal homeostasis > iron > iron storage > iron transporter (PIC)
Identifier: 25.4.2.4.2
Parent bin: Nutrient uptake > metal homeostasis > iron > iron storage
